Lactobacillus sp. ESL0785

Carbohydrate-active enzymes of this genome, by CAZy family (locus or protein name [GenBank protein]).
Taxonomy ID: 2983232
Lineage: cellular organisms; Bacteria; Bacillati; Bacillota; Bacilli; Lactobacillales; Lactobacillaceae; Lactobacillus; unclassified Lactobacillus
Glycoside Hydrolases (GH) in 21 proteins; GlycosylTransferases (GT) in 20 proteins; Carbohydrate Esterases (CE) in 1 proteins; Carbohydrate-Binding Modules (CBM) in 3 proteins

GH1
  OZY43_01185 [WEV71082.1]
  OZY43_07615 [WEV70794.1]
  OZY43_02345 [WEV71264.1]
GH2
  OZY43_05940 [WEV70482.1]
GH3
  OZY43_05960 [WEV70486.1]
GH4
  OZY43_07575 [WEV70787.1]
GH13
  OZY43_00350 (TreC) [WEV70931.1]
GH25
  OZY43_02590 [WEV71308.1]
GH31
  OZY43_01695 [WEV71171.1]
GH31+CBM32
  OZY43_01775 [WEV71186.1]
  OZY43_07550 [WEV70782.1]
GH32
  OZY43_04720 [WEV70260.1]
GH38
  OZY43_04700 [WEV71639.1]
GH39
  OZY43_05935 [WEV70481.1]
GH53
  OZY43_03255 [WEV71433.1]
GH73
  OZY43_02485 [WEV71289.1]
  OZY43_07400 [WEV70752.1]
GH78
  OZY43_05965 [WEV70487.1]
GH170
  OZY43_06765 [WEV70635.1]
  OZY43_02290 [WEV71254.1]
GH171
  OZY43_06835 [WEV70649.1]
GT1
  OZY43_07180 (fragment) [WEV70713.1]
  OZY43_07175 (fragment) [WEV70712.1]
GT2
  OZY43_00680 [WEV70985.1]
  OZY43_02335 [WEV71262.1]
GT4
  OZY43_01900 [WEV71206.1]
  OZY43_02205 [WEV71237.1]
  OZY43_03225 [WEV71427.1]
  OZY43_03210 [WEV71424.1]
  OZY43_02200 [WEV71236.1]
GT8
  OZY43_04630 [WEV70247.1]
  OZY43_00440 [WEV70943.1]
  OZY43_00435 [WEV70942.1]
GT26
  OZY43_01895 [WEV71205.1]
GT28
  OZY43_03725 (MurG) [WEV71520.1]
GT32
  OZY43_02460 [WEV71285.1]
  OZY43_07170 [WEV70711.1]
GT51
  OZY43_04245 [WEV70173.1]
  OZY43_05680 [WEV70445.1]
GT119
  OZY43_03855 [WEV71545.1]
  OZY43_03605 [WEV71497.1]
CE9
  OZY43_07545 (NagA) [WEV70781.1]
CBM50
  OZY43_04035 [WEV71580.1]